UMP biosynthesis via de novo pathway in Methylobacterium mesophilicum SR1.6/6

Class: Pyrimidine metabolism. Proteins placed by automatic annotation (unreviewed entries).

Sub-pathway: (S)-dihydroorotate from bicarbonate
Step 1 of 3: carbamoyl-phosphate synthase (glutamine-hydrolyzing) (EC 6.3.5.5); glutaminase (EC 3.5.1.2). Genes: carA (MMSR116_16880, A0A6B9FQR0)
  hydrogencarbonate + L-glutamine + 2 ATP + H2O = carbamoyl phosphate + L-glutamate + 2 ADP + phosphate + 2 H(+) [RHEA:18633]
  L-glutamine + H2O = L-glutamate + NH4(+) [RHEA:15889]
Step 1 of 3: carbamoyl-phosphate synthase (glutamine-hydrolyzing) (EC 6.3.5.5); carbamoyl-phosphate synthase (ammonia) (EC 6.3.4.16). Genes: carB (MMSR116_16870, A0A6B9FNR3)
  hydrogencarbonate + L-glutamine + 2 ATP + H2O = carbamoyl phosphate + L-glutamate + 2 ADP + phosphate + 2 H(+) [RHEA:18633]
  hydrogencarbonate + NH4(+) + 2 ATP = carbamoyl phosphate + 2 ADP + phosphate + 2 H(+) [RHEA:18029]
Step 2 of 3: aspartate carbamoyltransferase (EC 2.1.3.2). Genes: pyrB (MMSR116_26280, A0A6B9FW96)
  carbamoyl phosphate + L-aspartate = N-carbamoyl-L-aspartate + phosphate + H(+) [RHEA:20013]
Step 3 of 3: dihydroorotase (EC 3.5.2.3). Genes: pyrC (MMSR116_29940, A0A6B9FUU3)
  (S)-dihydroorotate + H2O = N-carbamoyl-L-aspartate + H(+) [RHEA:24296]

Sub-pathway: orotate from (S)-dihydroorotate (quinone route)
Step 1 of 1: dihydroorotate dehydrogenase (quinone) (EC 1.3.5.2). Genes: MMSR116_16775 (A0A6B9FLT0)
  (S)-dihydroorotate + a quinone = orotate + a quinol [RHEA:30187]

Sub-pathway: UMP from orotate
Step 1 of 2: orotate phosphoribosyltransferase (EC 2.4.2.10). Genes: pyrE (MMSR116_29935, A0A6B9FZ37)
  orotidine 5'-phosphate + diphosphate = orotate + 5-phospho-alpha-D-ribose 1-diphosphate [RHEA:10380]
Step 2 of 2: orotidine-5'-phosphate decarboxylase (EC 4.1.1.23). Genes: pyrF (MMSR116_23040, A0A6B9FQZ4)
  orotidine 5'-phosphate + H(+) = UMP + CO2 [RHEA:11596]
